Organism: Physcomitrium patens
Source: MapMan bin assignment (MapMan store resource 542)

Genes assigned to this bin (2):
- pp3c1_39250v3.1
- pp3c2_6060v3.1

MapMan bin: Solute transport > carrier-mediated transport > CDF superfamily > CaCA family > magnesium cation:proton antiporter (MHX)
Identifier: 24.2.9.1.3
Parent bin: Solute transport > carrier-mediated transport > CDF superfamily > CaCA family
